Organism: Halpernia frigidisoli. Proteins placed by automatic annotation (unreviewed entries).

Sub-pathway: adenosylcobalamin from cob(II)yrinate a,c-diamide
Step 2 of 7: corrinoid adenosyltransferase (EC 2.5.1.17). Genes: SAMN05443292_2887 (A0A1I3J1E1)
  2 cob(II)yrinate a,c diamide + reduced [electron-transfer flavoprotein] + 2 ATP = 2 adenosylcob(III)yrinate a,c-diamide + 2 triphosphate + oxidized [electron-transfer flavoprotein] + 3 H(+) [RHEA:11528]
  2 cob(II)alamin + reduced [electron-transfer flavoprotein] + 2 ATP = 2 adenosylcob(III)alamin + 2 triphosphate + oxidized [electron-transfer flavoprotein] + 3 H(+) [RHEA:28671]

Pathway: adenosylcobalamin biosynthesis (cofactor biosynthesis) in Halpernia frigidisoli.
